# Protein biosynthesis > organelle machinery > mitochondrial ribosome > small ribosomal subunit proteome

Organism: Asparagus officinalis
Source: MapMan bin assignment (PLAZA 5.0)

Protein biosynthesis > organelle machinery > mitochondrial ribosome > small ribosomal subunit proteome > component mtRPS13 or psRPS13 (1):
- evm.TU.AsparagusV1_03.1442.V1.1

Protein biosynthesis > organelle machinery > mitochondrial ribosome > small ribosomal subunit proteome > component mtRPS15 (1):
- evm.TU.AsparagusV1_08.806.V1.1

Protein biosynthesis > organelle machinery > mitochondrial ribosome > small ribosomal subunit proteome > component mtRPS16 (2):
- evm.TU.AsparagusV1_05.3541.V1.1
- evm.TU.AsparagusV1_05.3542.V1.1

Protein biosynthesis > organelle machinery > mitochondrial ribosome > small ribosomal subunit proteome > component mtRPS17 (1):
- evm.TU.AsparagusV1_05.1525.V1.1

Protein biosynthesis > organelle machinery > mitochondrial ribosome > small ribosomal subunit proteome > component mtRPS18 (1):
- evm.TU.AsparagusV1_01.574.V1.1

Protein biosynthesis > organelle machinery > mitochondrial ribosome > small ribosomal subunit proteome > component mtRPS21 or psRPS21 (2):
evm.TU.AsparagusV1_01.156.V1.1 evm.TU.AsparagusV1_08.503.V1.1

Protein biosynthesis > organelle machinery > mitochondrial ribosome > small ribosomal subunit proteome > component mtRPS5 (1):
evm.TU.AsparagusV1_07.1759.V1.1

Protein biosynthesis > organelle machinery > mitochondrial ribosome > small ribosomal subunit proteome > component mtRPS6 (1):
- evm.TU.AsparagusV1_10.1083.V1.1

Protein biosynthesis > organelle machinery > mitochondrial ribosome > small ribosomal subunit proteome > component mtRPS9 (1):
- evm.TU.AsparagusV1_05.346.V1.1

Identifier: 17.7.1.2
Parent bin: Protein biosynthesis > organelle machinery > mitochondrial ribosome
Child terms with annotated genes: Protein biosynthesis > organelle machinery > mitochondrial ribosome > small ribosomal subunit proteome > component mtRPS13 or psRPS13 (1); Protein biosynthesis > organelle machinery > mitochondrial ribosome > small ribosomal subunit proteome > component mtRPS15 (1); Protein biosynthesis > organelle machinery > mitochondrial ribosome > small ribosomal subunit proteome > component mtRPS16 (2); Protein biosynthesis > organelle machinery > mitochondrial ribosome > small ribosomal subunit proteome > component mtRPS17 (1); Protein biosynthesis > organelle machinery > mitochondrial ribosome > small ribosomal subunit proteome > component mtRPS18 (1); Protein biosynthesis > organelle machinery > mitochondrial ribosome > small ribosomal subunit proteome > component mtRPS21 or psRPS21 (2); Protein biosynthesis > organelle machinery > mitochondrial ribosome > small ribosomal subunit proteome > component mtRPS5 (1); Protein biosynthesis > organelle machinery > mitochondrial ribosome > small ribosomal subunit proteome > component mtRPS6 (1); Protein biosynthesis > organelle machinery > mitochondrial ribosome > small ribosomal subunit proteome > component mtRPS9 (1)
